Organism: Trueperella pyogenes TP6375, genome GCF_000612055.1 (Actinomycetota); 7 of 12 orthologous groups of one pathway present.

- AtpA, FoF1-type ATP synthase, alpha subunit (COG0056; EC 7.1.2.2): CQ11_RS10135 (WP_025297087.1, 541 aa)
  ATP + H2O + 4 H(+)(in) = ADP + phosphate + 5 H(+)(out)
- AtpD, FoF1-type ATP synthase, beta subunit (COG0055; EC 7.1.2.2): CQ11_RS10145 (WP_025297089.1, 485 aa)
  ATP + H2O + 4 H(+)(in) = ADP + phosphate + 5 H(+)(out)
- AtpG, FoF1-type ATP synthase, gamma subunit (COG0224; EC 7.1.2.2): CQ11_RS10140 (WP_025297088.1, 295 aa)
  ATP + H2O + 4 H(+)(in) = ADP + phosphate + 5 H(+)(out)
- AtpH, FoF1-type ATP synthase, delta subunit (COG0712; EC 7.1.2.2): CQ11_RS10920 (WP_025297086.1, 269 aa)
  ATP + H2O + 4 H(+)(in) = ADP + phosphate + 5 H(+)(out)
- AtpC, FoF1-type ATP synthase, epsilon subunit (COG0355; EC 7.1.2.2): CQ11_RS10150 (WP_024963532.1, 97 aa)
  ATP + H2O + 4 H(+)(in) = ADP + phosphate + 5 H(+)(out)
- AtpB, FoF1-type ATP synthase, membrane subunit a (COG0356; EC 7.1.2.2): CQ11_RS10115 (WP_024963769.1, 273 aa)
  ATP + H2O + 4 H(+)(in) = ADP + phosphate + 5 H(+)(out)
- AtpF, FoF1-type ATP synthase, membrane subunit b or b' (COG0711; EC 7.1.2.2): CQ11_RS10125 (WP_025297085.1, 188 aa)
  ATP + H2O + 4 H(+)(in) = ADP + phosphate + 5 H(+)(out)
Not found in this genome: AtpE (COG0636), AtpI (COG3312), AtpZ (COG5336), Atp1 (COG5756), AtpR (COG5757)

Pathway or system: FoF1-type ATP synthase.
